Organism: Homo sapiens

Components:
1. SYNJ1 (Polyphosphatidylinositol phosphatase SYNJ1, UniProt O43426)
2. REPS2 (RalBP1-associated Eps domain-containing protein 2, UniProt Q8NFH8)
3. REPS1 (RalBP1-associated Eps domain-containing protein 1, UniProt Q96D71)

hu.MAP: huMAP3_04101.1
Evidence: machine learning method evidence used in automatic assertion (ECO:0008004)

Complex: Predicted complex REPS1-REPS2-SYNJ1
Complex Portal accession: CPX-17826